Organism: Zunongwangia profunda SM-A87. Proteins placed by automatic annotation (unreviewed entries).

Member: 3-deoxy-8-phosphooctulonate synthase (EC 2.5.1.55). Genes: ZPR_3528 (D5BJZ5)
  D-arabinose 5-phosphate + phosphoenolpyruvate + H2O = 3-deoxy-alpha-D-manno-2-octulosonate-8-phosphate + phosphate [RHEA:14053]
Member: 3-deoxy-manno-octulosonate cytidylyltransferase (EC 2.7.7.38). Genes: kdsB (ZPR_2312, D5BC37)
  3-deoxy-alpha-D-manno-oct-2-ulosonate + CTP = CMP-3-deoxy-beta-D-manno-octulosonate + diphosphate [RHEA:23448]

Pathway: lipopolysaccharide biosynthesis (bacterial outer membrane biogenesis) in Zunongwangia profunda SM-A87.
